Fatty acid beta-oxidation in Leptospira sarikeiensis

Class: Lipid metabolism. Proteins placed by automatic annotation (unreviewed entries).

Other members. Genes: EHQ64_11475 (A0A4R9K725)
